Organism: Ancylomarina euxina. Proteins placed by automatic annotation (unreviewed entries).

Sub-pathway: formate from pyruvate
Step 1 of 1: formate C-acetyltransferase (EC 2.3.1.54). Genes: pflB (DWB61_05685, A0A425Y463)
  formate + acetyl-CoA = pyruvate + CoA [RHEA:11844]

Pathway: pyruvate fermentation (fermentation) in Ancylomarina euxina.
